MapMan bin: Protein homeostasis > ubiquitin-proteasome system > N-degron pathways
Species: Oryza brachyantha
Database: MapMan bin assignment (PLAZA 5.0)
Identifier: 19.2.1
Parent bin: Protein homeostasis > ubiquitin-proteasome system
Child terms with annotated genes: Protein homeostasis > ubiquitin-proteasome system > N-degron pathways > Ac/N-degron pathway (3); Protein homeostasis > ubiquitin-proteasome system > N-degron pathways > Arg/N-degron pathway (17); Protein homeostasis > ubiquitin-proteasome system > N-degron pathways > Pro/N-degron pathway (10)

Protein homeostasis > ubiquitin-proteasome system > N-degron pathways > Ac/N-degron pathway (3):
LOC102704426, OB06G29950, LOC102700508

Protein homeostasis > ubiquitin-proteasome system > N-degron pathways > Arg/N-degron pathway (17):
LOC102700939 LOC102705074 LOC102705423 LOC102706399 LOC102709590 LOC102713109 LOC102713465 LOC102714704 LOC102715978 LOC102723034 OB01G15510 OB05G35430 OB06G29040 OB09G12550 OB12G25380 OB12G25440 OB12G26120

Protein homeostasis > ubiquitin-proteasome system > N-degron pathways > Pro/N-degron pathway (10):
- LOC102721522 (ran-binding protein M homolog)
- OB05G13900
- LOC102715240 (WD repeat-containing protein WDS homolog)
- LOC102708493 (WD repeat-containing protein 26 homolog)
- LOC102703249 (ubiquitin-conjugating enzyme E2 4)
- OB03G19860
- OB11G25650
- LOC102711307 (ubiquitin carboxyl-terminal hydrolase 14)
- LOC102712178 (protein RMD5 homolog)
- OB01G12880
